Flagellar assembly - Agromyces badenianii
KEGG pathway agm02040
Organism: Agromyces badenianii (Prokaryotes > Bacteria > Actinomycetota > Agromyces)
The steps and any description are KEGG's general ones. This genome's genes are matched to them by orthology.
Only part of this genome's gene assignments is listed here.
Class: Cellular Processes > Cell motility

Genes:
  DCE93_02070: polar amino acid ABC transporter substrate-binding protein [K02424]
